MapMan bin: RNA processing > messenger ribonucleoparticle (mRNP) export > TREX/THO mRNP trafficking complex
Species: Coffea canephora
Database: MapMan bin assignment (PLAZA 5.0)
Identifier: 16.10.1
Parent bin: RNA processing > messenger ribonucleoparticle (mRNP) export
Child terms with annotated genes: RNA processing > messenger ribonucleoparticle (mRNP) export > TREX/THO mRNP trafficking complex > THO subcomplex (6); RNA processing > messenger ribonucleoparticle (mRNP) export > TREX/THO mRNP trafficking complex > mRNA export adaptor activities (4); RNA processing > messenger ribonucleoparticle (mRNP) export > TREX/THO mRNP trafficking complex > helicase (UAP56) (1); RNA processing > messenger ribonucleoparticle (mRNP) export > TREX/THO mRNP trafficking complex > UAP56-associated mRNA export factor (MOS11) (1); RNA processing > messenger ribonucleoparticle (mRNP) export > TREX/THO mRNP trafficking complex > regulatory mRNA export factor (SDE5) (2); RNA processing > messenger ribonucleoparticle (mRNP) export > TREX/THO mRNP trafficking complex > regulatory mRNA export factor (ZC11A) (2)

RNA processing > messenger ribonucleoparticle (mRNP) export > TREX/THO mRNP trafficking complex > THO subcomplex (6):
- Cc00_g06110
- Cc00_g06120
- Cc01_g07100
- Cc05_g15600
- Cc06_g11640
- Cc10_g04060

RNA processing > messenger ribonucleoparticle (mRNP) export > TREX/THO mRNP trafficking complex > mRNA export adaptor activities (4):
- Cc01_g12490
- Cc07_g13450
- Cc08_g16140
- Cc02_g08170

RNA processing > messenger ribonucleoparticle (mRNP) export > TREX/THO mRNP trafficking complex > helicase (UAP56) (1):
Cc08_g00810

RNA processing > messenger ribonucleoparticle (mRNP) export > TREX/THO mRNP trafficking complex > UAP56-associated mRNA export factor (MOS11) (1):
Cc06_g03350

RNA processing > messenger ribonucleoparticle (mRNP) export > TREX/THO mRNP trafficking complex > regulatory mRNA export factor (SDE5) (2):
Cc05_g12220, Cc01_g14190

RNA processing > messenger ribonucleoparticle (mRNP) export > TREX/THO mRNP trafficking complex > regulatory mRNA export factor (ZC11A) (2):
Cc06_g08760, Cc11_g03200
